MapMan bin: RNA biosynthesis > transcriptional regulation > C2C2 transcription factor superfamily > GATA trancription factor families > transcription factor (C-GATA)
Species: Erigeron canadensis
Database: MapMan bin assignment (PLAZA 5.0)
Identifier: 15.5.1.3.2
Parent bin: RNA biosynthesis > transcriptional regulation > C2C2 transcription factor superfamily > GATA trancription factor families

Genes assigned to this bin (2):
- ECA234G3978
- ECA236G4190
